# ABC transporters - Silurus meridionalis (southern catfish)
KEGG pathway smeo02010
Organism: Silurus meridionalis (southern catfish) (Eukaryotes > Animals > Fishes > Siluriformes)
The steps and any description are KEGG's general ones. This genome's genes are matched to them by orthology.
Class: Environmental Information Processing > Membrane transport

The ATP-binding cassette (ABC) transporters form one of the largest known protein families, and are widespread in bacteria, archaea, and eukaryotes. They couple ATP hydrolysis to active transport of a wide variety of substrates such as ions, sugars, lipids, sterols, peptides, proteins, and drugs. The structure of a prokaryotic ABC transporter usually consists of three components; typically two integral membrane proteins each having six transmembrane segments, two peripheral proteins that bind and hydrolyze ATP, and a periplasmic (or lipoprotein) substrate-binding protein. Many of the genes for the three components form operons as in fact observed in many bacterial and archaeal genomes. On the other hand, in a typical eukaryotic ABC transporter, the membrane spanning protein and the ATP-binding protein are fused, forming a multi-domain protein with the membrane-spanning domain (MSD) and the nucleotide-binding domain (NBD).

[Genes]
- cftr (124396118): cystic fibrosis transmembrane conductance regulator [K05031; EC 5.6.1.6]
- abcc8 (124392507): ATP-binding cassette subfamily C (CFTR/MRP) member 8 [K05032]
- abcc8b (124395459): ATP-binding cassette subfamily C (CFTR/MRP) member 8 [K05032]
- abcc9 (124400992): ATP-binding cassette subfamily C (CFTR/MRP) member 9 [K05033]
- abca1a (124381152): ATP-binding cassette, subfamily A (ABC1), member 1 [K05641]
- 124381467: ATP-binding cassette, subfamily A (ABC1), member 1 [K05641]
- abca7 (124390866): ATP-binding cassette, subfamily A (ABC1), member 1 [K05641]
- abca1b (124391901): ATP-binding cassette, subfamily A (ABC1), member 1 [K05641]
- abca2 (124380393): ATP-binding cassette, subfamily A (ABC1), member 2 [K05642]
- abca3b (124396386): ATP-binding cassette, subfamily A (ABC1), member 3 [K05643]
- 124402735: ATP-binding cassette, subfamily A (ABC1), member 4 [K05644]
- 124382691: ATP-binding cassette, subfamily A (ABC1), member 12 [K05646]
- abca5 (124388932): ATP-binding cassette, subfamily A (ABC1), member 5 [K05648]
- tap1 (124375525): antigen peptide transporter 1 [K05653; EC 7.4.2.14]
- tap2a (124378196): LOW QUALITY PROTEIN: antigen peptide transporter 2a [K05654; EC 7.4.2.14]
- tap2t (124388980): antigen peptide transporter 2 [K05654; EC 7.4.2.14]
- abcb8 (124384067): ATP-binding cassette, subfamily B (MDR/TAP), member 8 [K05655]
- abcb9 (124380265): ATP-binding cassette, subfamily B (MDR/TAP), member 9 [K05656]
- abcb10 (124376319): ATP-binding cassette, subfamily B (MDR/TAP), member 10 [K05657]
- abcb5 (124384534): ATP-binding cassette, subfamily B (MDR/TAP), member 5 [K05660]
- abcb6a (124377882): ATP-binding cassette, subfamily B (MDR/TAP), member 6 [K05661]
- abcb6b (124383120): ATP-binding cassette, subfamily B (MDR/TAP), member 6 [K05661]
- abcb7 (124385931): ATP-binding cassette, subfamily B (MDR/TAP), member 7 [K05662]
- abcb11a (124382722): ATP-binding cassette, subfamily B (MDR/TAP), member 11 [K05664]
- abcb11b (124391453): ATP-binding cassette, subfamily B (MDR/TAP), member 11 [K05664]
- abcc6a (124385756): multidrug resistance-associated protein 1 [K05665; EC 7.6.2.3]
- abcc6b.2 (124397053): multidrug resistance-associated protein 1 isoform X1 [K05665; EC 7.6.2.3]
- abcc1 (124397055): multidrug resistance-associated protein 1 [K05665; EC 7.6.2.3]
- abcc2 (124381370): ATP-binding cassette, subfamily C (CFTR/MRP), member 2 [K05666]
- abcc3 (124388427): ATP-binding cassette, subfamily C (CFTR/MRP), member 3 [K05667]
- wu:fb13g09 (124392540): ATP-binding cassette, subfamily C (CFTR/MRP), member 5 [K05668]
- abcc5 (124395470): ATP-binding cassette, subfamily C (CFTR/MRP), member 5 [K05668]
- 124380146: ATP-binding cassette, subfamily C (CFTR/MRP), member 12 [K05672]
- abcc4 (124384432): ATP-binding cassette, subfamily C (CFTR/MRP), member 4 [K05673]
- abcc10 (124391703): ATP-binding cassette, subfamily C (CFTR/MRP), member 10 [K05674]
- abcd1 (124399969): ATP-binding cassette sub-family D member 1 [K05675; EC 7.6.2.4]
- abcd2 (124400755): ATP-binding cassette sub-family D member 2 [K05676; EC 7.6.2.4]
- abcd3a (124385032): ATP-binding cassette sub-family D member 3a isoform X1 [K05677; EC 7.6.2.4]
- 124402738: ATP-binding cassette sub-family D member 3-like isoform X1 [K05677; EC 7.6.2.4]
- abcd4 (124385220): ATP-binding cassette sub-family D member 4 isoform X1 [K05678; EC 7.6.2.8]
- abcg1 (124395074): ATP-binding cassette, subfamily G (WHITE), member 1 [K05679]
- 124379065: ATP-binding cassette, subfamily G (WHITE), member 4 [K05680]
- abcg4a (124379433): ATP-binding cassette, subfamily G (WHITE), member 4 [K05680]
- abcg4b (124394404): ATP-binding cassette, subfamily G (WHITE), member 4 [K05680]
- abcg2d (124394898): ATP-binding cassette, subfamily G (WHITE), member 2 [K05681]
- abcg2a (124398889): ATP-binding cassette, subfamily G (WHITE), member 2 [K05681]
- abcg5 (124394321): ATP-binding cassette, subfamily G (WHITE), member 5 (sterolin 1) [K05683]
- abcg8 (124394312): ATP-binding cassette, subfamily G (WHITE), member 8 (sterolin 2) [K05684]
